FAD biosynthesis in Virgisporangium aurantiacum

Class: Cofactor biosynthesis. Proteins placed by automatic annotation (unreviewed entries).

Sub-pathway: FAD from FMN
Step 1 of 1: FAD synthase (EC 2.7.7.2); riboflavin kinase (EC 2.7.1.26). Genes: ribF (Vau01_004580, A0A8J3YYM1)
  FMN + ATP + H(+) = FAD + diphosphate [RHEA:17237]
  riboflavin + ATP = FMN + ADP + H(+) [RHEA:14357]
